A KEGG organism pathway
Organism: Nocardia mangyaensis (Prokaryotes > Bacteria > Actinomycetota > Nocardia)
Projected from a reference pathway through KEGG orthologs, so not all of it need apply to this organism.

[Interactions and regulation (reference wiring, genes placed by orthology)]
- BOX37_31415 [nagZ] indirectly inhibits BOX37_17930 [blaI].
- BOX37_17930 [blaI] represses expression of BOX37_23320 [penP]/BOX37_23330 [penP].
- BOX37_23320 [penP]/BOX37_23330 [penP] inhibits beta-Lactam antibiotics.
- beta-Lactam antibiotics inhibits BOX37_09045 [ftsI].
- beta-Lactam antibiotics activates BOX37_17935 [blaR1].
- BOX37_17935 [blaR1] inhibits BOX37_17930 [blaI].

[Genes]
- BOX37_31415: beta-glucosidase [K01207; EC 3.2.1.52]
- BOX37_17935: Zn-dependent protease with chaperone function [K02172]
- BOX37_17930: transcriptional regulator [K02171]
- BOX37_23320: class A beta-lactamase [K17836; EC 3.5.2.6]
- BOX37_23330: serine hydrolase [K17836; EC 3.5.2.6]
- BOX37_09045: cell division protein FtsI [K03587; EC 3.4.16.4]

This pathway is beta-Lactam resistance - Nocardia mangyaensis.
KEGG pathway nsl01501
Class: Human Diseases > Drug resistance: antimicrobial

[Modules complete in this genome]
- beta-Lactam resistance, Bla system (M00627)
